N(7)-methylguanine-tRNA biosynthesis in Flagellimonas lutimaris

Class: tRNA modification. Proteins placed by automatic annotation (unreviewed entries).

Member: tRNA (guanine(46)-N(7))-methyltransferase (EC 2.1.1.33). Genes: trmB (D2V08_04675, A0A3A1N9G8)
  guanosine(46) in tRNA + S-adenosyl-L-methionine = N(7)-methylguanosine(46) in tRNA + S-adenosyl-L-homocysteine [RHEA:42708]
